HORMAD1: predicted functional interactions
Reactome functional interaction network. Organism: Homo sapiens.

HORMAD1 has a predicted functional interaction (classifier score) with HORMAD2 (0.89).